Organism: Secale cereale
Source: MapMan bin assignment (PLAZA 5.0)

Genes assigned to this bin (2):
- GWHGASIY023328
- GWHGASIY023325

MapMan bin: Photosynthesis > calvin cycle > ribose 5-phosphate isomerase
Identifier: 1.2.9
Parent bin: Photosynthesis > calvin cycle
